A KEGG organism pathway
Organism: Nocardia yunnanensis (Prokaryotes > Bacteria > Actinomycetota > Nocardia)
Projected from a reference pathway through KEGG orthologs, so not all of it need apply to this organism.

Genes
D7D52_18815: DEDD exnuclease domain-containing protein [K02342; EC 2.7.7.7]
D7D52_19220: DNA polymerase III subunit alpha [K02337; EC 2.7.7.7]
D7D52_28970: DNA polymerase III subunit gamma and tau [K02343; EC 2.7.7.7]
D7D52_03920: DNA polymerase III subunit delta' [K02341; EC 2.7.7.7]
holA (D7D52_09365): DNA polymerase III subunit delta [K02340; EC 2.7.7.7]
D7D52_13205: DNA polymerase III subunit beta [K02338; EC 2.7.7.7]
dnaB (D7D52_22030): replicative DNA helicase [K02314; EC 5.6.2.3]
D7D52_23590: DNA primase [K02316; EC 2.7.7.101]
D7D52_22015: single-stranded DNA-binding protein [K03111]
D7D52_26680: single-stranded DNA-binding protein [K03111]
D7D52_34100: single-stranded DNA-binding protein [K03111]
D7D52_12930: ribonuclease HI [K03469; EC 3.1.26.4]
D7D52_18455: ribonuclease HI [K03469; EC 3.1.26.4]
D7D52_02820: histidine phosphatase family protein [K22316; EC 3.1.26.4, 3.1.3.73]
D7D52_36285: bifunctional RNase H/acid phosphatase [K22316; EC 3.1.26.4, 3.1.3.73]
D7D52_16730: ribonuclease HII [K03470; EC 3.1.26.4]
polA (D7D52_22195): DNA polymerase I [K02335; EC 2.7.7.7]
ligA (D7D52_08885): NAD-dependent DNA ligase LigA [K01972; EC 6.5.1.2]
ligA (D7D52_17550): NAD-dependent DNA ligase LigA [K01972; EC 6.5.1.2]

The pathway described above: DNA replication - Nocardia yunnanensis
KEGG pathway nyu03030
Class: Genetic Information Processing > Replication and repair
